Vitamin B2 metabolism in Bifidobacterium adolescentis ERR1022366
Subsystem of AGORA2 Bifidobacterium adolescentis ERR1022366, a genome-scale metabolic model of Bifidobacterium adolescentis ERR1022366, version 2.01. It holds 5 reactions and 4 genes.

1. diaminohydroxyphosphoribosylaminopyrimidine deaminase, EC 3.5.4.26
   2,5-Diamino-6-hydroxy-4-(5-phosphoribosylamino)-pyrimidine + H2O + H+ => 5-Amino-6-(5-phosphoribosylamino)uracil + Ammonium  (cytosol)
   Genes: ERR1022366.contigs.RAST.CDS.1244 and ERR1022366.contigs.RAST.CDS.1244
   MetaNetX MNXR82287

2. 5-amino-6-(5-phosphoribosylamino)uracil reductase, EC 1.1.1.193
   5-Amino-6-(5-phosphoribosylamino)uracil + H+ + NADPH => 5-Amino-6-(5-phosphoribitylamino)uracil + NADP+  (cytosol)
   Genes: ERR1022366.contigs.RAST.CDS.1244
   MetaNetX MNXR745

3. GTP diphosphokinase, EC 2.7.6.5
   ATP + GTP => AMP + Guanosine 3-diphosphate 5-triphosphate + H+  (cytosol)
   Genes: ERR1022366.contigs.RAST.CDS.743 or ERR1022366.contigs.RAST.CDS.773
   MetaNetX MNXR69192

4. Riboflavin Kinase, EC 2.7.1.26
   ATP + Riboflavin => ADP + FMN + H+  (cytosol)
   Genes: ERR1022366.contigs.RAST.CDS.1190 and ERR1022366.contigs.RAST.CDS.1190
   KEGG R00549; MetaNetX MNXR103429

5. FMN Adenylyltransferase, EC 2.7.7.2
   ATP + FMN + H+ => FAD + Diphosphate  (cytosol)
   Genes: ERR1022366.contigs.RAST.CDS.1190 and ERR1022366.contigs.RAST.CDS.1190
   Rhea 17240; KEGG R00161; MetaNetX MNXR95501

Genes: ERR1022366.contigs.RAST.CDS.1244, ERR1022366.contigs.RAST.CDS.1190, ERR1022366.contigs.RAST.CDS.743, ERR1022366.contigs.RAST.CDS.773